MapMan bin: Phytohormone action > jasmonic acid > perception and signal transduction > receptor complex
Species: Citrus clementina
Database: MapMan bin assignment (PLAZA 5.0)
Identifier: 11.7.2.1
Parent bin: Phytohormone action > jasmonic acid > perception and signal transduction
Child terms with annotated genes: Phytohormone action > jasmonic acid > perception and signal transduction > receptor complex > component COI (1)

Phytohormone action > jasmonic acid > perception and signal transduction > receptor complex > component COI (1):
- LOC18044230 (coronatine-insensitive protein 1)
